A KEGG organism pathway
Organism: Neodiprion pinetum (white pine sawfly) (Eukaryotes > Animals > Insects > Hymenoptera)
The steps and any description are KEGG's general ones. This genome's genes are matched to them by orthology.

[Interactions and regulation (reference wiring, genes placed by orthology)]
- 124211781 [KEK1] inhibits Egfr.
- Egfr activates Shc and dos.
- Shc activates Sos.
- Sos activates Ras85D.
- Ras85D activates Raf.
- Raf binds 14-3-3zeta.
- Raf phosphorylates Dsor1.
- Dsor1 phosphorylates rl.
- rl inhibits gro/124221455 [GRO]/124221456 [GRO] and aop by phosphorylation.
- gro/124221455 [GRO]/124221456 [GRO] represses expression of tll/124212439 [NR2E1].
- vap inhibits Ras85D.
- sev activates drk, dos and 124215981 [PTPN11].
- drk activates dos and Sos.
- 124215981 [PTPN11] activates drk and dos.
- mts dephosphorylates ksr and Raf.
- ksr binds 14-3-3zeta.
- msk activates rl.
- emb inhibits aop.
- 124219603 [SIAH1] binds 124217170 [TBL1].
- 124219603 [SIAH1] activates eff.
- eff inhibits ttk by ubiquitination.
- Mtl/Rac1/124211275 [RAC1] activates msn and 124220870 [MAP3K9].
- msn phosphorylates 124220870 [MAP3K9] and 124211461 [MAP3K7].
- msn binds 124220832 [TRAF6].
- 124220832 [TRAF6] binds 124211461 [MAP3K7].
- 124211461 [MAP3K7] phosphorylates 124214876 [MAP2K7] and 124219743 [MAP2K4].
- 124219743 [MAP2K4] phosphorylates bsk.
- bsk phosphorylates Jra.
- bsk inhibits aop by phosphorylation.
- aop represses expression of 124211538 [PFN] and 124217528 [DUSP10].
- 124217528 [DUSP10] inhibits bsk by dephosphorylation.
- 124214876 [MAP2K7] phosphorylates bsk.
- 124220870 [MAP3K9] phosphorylates 124214876 [MAP2K7].
- 124213024 [PPM1B] inhibits 124220870 [MAP3K9] and 124211461 [MAP3K7] by dephosphorylation.
- Cka binds bsk, 124214876 [MAP2K7] and Jra.
- Jra induces expression of 124211538 [PFN] and 124217528 [DUSP10].
- CYLD activates 124220832 [TRAF6].
- Mekk1 phosphorylates lic.
- lic phosphorylates 124219324 [P38].
- 124219324 [P38] phosphorylates Atf-2 and Mef2.
- Atf-2 induces expression of Duox/124220322 [DUOX].
- Mef2 induces expression of Sod2.
- Ask1 phosphorylates lic.
- 124211461 [MAP3K7] phosphorylates lic.
- 124220870 [MAP3K9] phosphorylates lic.
- tkv/124211985 [BMPR1B] acts indirectly on 124219324 [P38].

[Genes]
- tsl (124222014): torso-like protein [K12377]
- Egfr (124212778): epidermal growth factor receptor isoform X1 [K04361; EC 2.7.10.1]
- 124211781: leucine-rich repeat, immunoglobulin-like domain and transmembrane domain-containing protein 2 [K20230]
- sev (124222697): proto-oncogene tyrosine-protein kinase ROS isoform X1 [K05088; EC 2.7.10.1]
- Shc (124222622): SHC-transforming protein 1 [K06279]
- drk (124223132): growth factor receptor-bound protein 2 isoform X1 [K04364]
- dos (124221395): protein daughter of sevenless isoform X1 [K20231]
- 124215981: tyrosine-protein phosphatase non-receptor type 11 isoform X1 [K07293; EC 3.1.3.48]
- Sos (124218154): protein son of sevenless [K03099]
- Ras85D (124221329): ras-like protein 1 [K07827]
- vap (124221328): ras GTPase-activating protein 1 [K04352]
- Raf (124214923): raf homolog serine/threonine-protein kinase Raf [K04365; EC 2.7.11.1]
- 14-3-3zeta (124212863): 14-3-3 protein zeta isoform X1 [K16197]
- mts (124214847): serine/threonine-protein phosphatase 2A catalytic subunit beta isoform [K04382; EC 3.1.3.16]
- ave (124215251): protein aveugle [K28209]
- ksr (124223039): kinase suppressor of Ras 2 [K18529; EC 2.7.11.1]
- Dsor1 (124217156): dual specificity mitogen-activated protein kinase kinase dSOR1 [K04368; EC 2.7.12.2]
- rl (124215004): mitogen-activated protein kinase 1 isoform X1 [K04371; EC 2.7.11.24]
- msk (124223053): importin-7 [K20223]
- tll (124210766): nuclear receptor subfamily 2 group E member 1 [K08545]
- 124212439: protein dissatisfaction [K08545]
- gro (124220975): protein groucho isoform X1 [K04497]
- 124221455: protein groucho isoform X2 [K04497]
- 124221456: protein groucho-like isoform X1 [K04497]
- aop (124222535): ets DNA-binding protein pokkuri [K03211]
- emb (124213828): exportin-1 [K14290]
- ttk (124220084): protein tramtrack, alpha isoform isoform X1 [K09237]
- 124219603: E3 ubiquitin-protein ligase SIAH1 isoform X1 [K04506; EC 2.3.2.27]
- 124217170: F-box-like/WD repeat-containing protein TBL1X [K04508]
- eff (124223508): ubiquitin-conjugating enzyme E2-17 kDa [K06689; EC 2.3.2.23]
- [EC:2.3.2.23]
- Src42A (124220053): tyrosine-protein kinase Src42A isoform X1 [K08892; EC 2.7.10.2]
- Src64B (124216530): tyrosine-protein kinase Src64B isoform X1 [K05704; EC 2.7.10.2]
- Btk29A (124222273): tyrosine-protein kinase Btk isoform X1 [K07364; EC 2.7.10.2]
- msn (124212621): serine/threonine-protein kinase mig-15 isoform X1 [K08840; EC 2.7.11.1]
- Mtl (124210796): ras-related C3 botulinum toxin substrate 1 [K04392]
- 124211275: ras-like GTP-binding protein RhoL isoform X1 [K04392]
- Rac1 (124213610): ras-related protein Rac1 [K04392]
- 124220832: TNF receptor-associated factor 6 isoform X1 [K03175; EC 2.3.2.27]
- CYLD (124214801): ubiquitin carboxyl-terminal hydrolase CYLD isoform X1 [K08601; EC 3.4.19.12]
- 124220870: mitogen-activated protein kinase kinase kinase 11 isoform X1 [K04417; EC 2.7.11.25]
- 124211461: mitogen-activated protein kinase kinase kinase 7 isoform X1 [K04427; EC 2.7.11.25]
- 124213024: protein phosphatase 1B isoform X1 [K04461; EC 3.1.3.16]
- 124214876: dual specificity mitogen-activated protein kinase kinase 7 isoform X1 [K04431; EC 2.7.12.2]
- 124219743: dual specificity mitogen-activated protein kinase kinase 4 isoform X1 [K04430; EC 2.7.12.2]
- bsk (124210673): stress-activated protein kinase JNK isoform X1 [K04440; EC 2.7.11.24]
- Cka (124214005): striatin-3 isoform X1 [K17608]
- Jra (124212074): transcription factor Jun [K04448]
- 124211538: profilin [K05759]
- 124217528: dual specificity protein phosphatase 10 [K20216; EC 3.1.3.16, 3.1.3.48]
- 124211985: bone morphogenetic protein receptor type-1B-like [K13578; EC 2.7.11.30]
- tkv (124215377): bone morphogenetic protein receptor type-1B [K13578; EC 2.7.11.30]
- Mekk1 (124214882): mitogen-activated protein kinase kinase kinase 4 isoform X1 [K04428; EC 2.7.11.25]
- Ask1 (124216373): mitogen-activated protein kinase kinase kinase 15 isoform X1 [K04426; EC 2.7.11.25]
- lic (124220142): dual specificity mitogen-activated protein kinase kinase 6 isoform X1 [K04432; EC 2.7.12.2]
- 124219324: mitogen-activated protein kinase p38b isoform X1 [K04441; EC 2.7.11.24]
- Atf-2 (124214286): cyclic AMP-dependent transcription factor ATF-2 isoform X1 [K04450]
- Duox (124211416): dual oxidase isoform X1 [K13411; EC 1.6.3.1, 1.11.1.-]
- 124220322: dual oxidase-like [K13411; EC 1.6.3.1, 1.11.1.-]
- Mef2 (124220239): myocyte-specific enhancer factor 2 isoform X1 [K09260]
- Sod2 (124210622): superoxide dismutase 2 [K04564; EC 1.15.1.1]

Name of this pathway: MAPK signaling pathway - fly - Neodiprion pinetum (white pine sawfly)
KEGG pathway npt04013
Class: Environmental Information Processing > Signal transduction

The mitogen-activated protein kinase (MAPK) signaling cascades that are highly conserved from yeast to mammals use protein phosphorylation to convey signals intracellularly, and play a crucial role in mitosis, apoptosis, motility and metabolism. In fruit fly, three major classes of MAPK pathways have been distinguished with little or no redundancy, including extracellular signal-regulated kinase (ERK) / Rolled, c-Jun N-terminal kinase (JNK) / Bsk, and p38 kinase. Signals from growth factors or mitogens are dominantly transduced by the ERK pathway, whereas the JNK and p38 pathways are activated mostly by environmental stresses. The MAPK signaling cascades are typically linked to regulation of gene expression, because transcription factors are often the targets of regulatory phosphorylation events.
